Pathway: Glycolysis / Gluconeogenesis - Tachysurus vachellii
KEGG pathway tvc00010
Organism: Tachysurus vachellii (Eukaryotes > Animals > Fishes > Siluriformes)
Projected from a reference pathway through KEGG orthologs, so not all of it need apply to this organism.
Class: Metabolism > Carbohydrate metabolism

Glycolysis (Embden-Meyerhof pathway), glucose => pyruvate (module M00001, complete in this genome)
(1) alpha-D-Glucose => alpha-D-Glucose 6-phosphate. ATP + alpha-D-Glucose <=> ADP + alpha-D-Glucose 6-phosphate (R01786, EC 2.7.1.1, 2.7.1.2). Catalysed by hexokinase: hk1 (132847514), hkdc1 (132847516), hk2 (132854367); glucokinase: gck (132853816). Alternatively: alpha-D-Glucose + ADP <=> alpha-D-Glucose 6-phosphate + AMP (R09085, EC 2.7.1.147). Catalysed by ADP-dependent glucokinase: adpgk2 (132852402), adpgk (132857225).
(2) alpha-D-Glucose 6-phosphate <=> D-Fructose 6-phosphate (R13199, EC 5.3.1.9). Catalysed by glucose-6-phosphate isomerase: gpib (132851430), gpia (132856776).
(3) D-Fructose 6-phosphate => D-Fructose 1,6-bisphosphate. ATP + D-Fructose 6-phosphate <=> ADP + D-Fructose 1,6-bisphosphate (R00756, EC 2.7.1.11). Catalysed by 6-phosphofructokinase 1: pfkpa (132845531), pfkla (132850364), pfklb (132855775), pfkma (132862476).
(4) D-Fructose 1,6-bisphosphate <=> Glycerone phosphate + D-Glyceraldehyde 3-phosphate (R01068, EC 4.1.2.13). Catalysed by fructose-bisphosphate aldolase, class I: aldoab (132841545), aldob (132855733), aldoca (132857922), aldocb (132859776).
(5) Glycerone phosphate <=> D-Glyceraldehyde 3-phosphate. D-Glyceraldehyde 3-phosphate <=> Glycerone phosphate (R01015, EC 5.3.1.1). Catalysed by triosephosphate isomerase (TIM): tpi1b (132846098).
(6) D-Glyceraldehyde 3-phosphate <=> 3-Phospho-D-glyceroyl phosphate. D-Glyceraldehyde 3-phosphate + Orthophosphate + NAD+ <=> 3-Phospho-D-glyceroyl phosphate + NADH + H+ (R01061, EC 1.2.1.12). Catalysed by glyceraldehyde 3-phosphate dehydrogenase (phosphorylating): gapdh (132845868); glyceraldehyde-3-phosphate dehydrogenase (phosphorylating), spermatogenic: gapdhs (132839963).
(7) 3-Phospho-D-glyceroyl phosphate <=> 3-Phospho-D-glycerate. ATP + 3-Phospho-D-glycerate <=> ADP + 3-Phospho-D-glyceroyl phosphate (R01512, EC 2.7.2.3). Catalysed by phosphoglycerate kinase: pgk1 (132859991).
(8) 3-Phospho-D-glycerate <=> 2-Phospho-D-glycerate. 2-Phospho-D-glycerate <=> 3-Phospho-D-glycerate (R01518, EC 5.4.2.11). Catalysed by 2,3-bisphosphoglycerate-dependent phosphoglycerate mutase: pgam1b (132839092), pgam1a (132847302), pgam2 (132859785); bisphosphoglycerate/phosphoglycerate mutase: bpgm (132856232).
(9) 2-Phospho-D-glycerate <=> Phosphoenolpyruvate. 2-Phospho-D-glycerate <=> Phosphoenolpyruvate + H2O (R00658, EC 4.2.1.11). Catalysed by enolase 1/2/3: eno3 (132840771), 132842249, eno1b (132844439), eno1a (132861889); enolase 4: eno4 (132852526).
(10) Phosphoenolpyruvate => Pyruvate. ATP + Pyruvate <=> ADP + Phosphoenolpyruvate (R00200, EC 2.7.1.40). Catalysed by pyruvate kinase: pklr (132846299), pkma (132851839), pkmb (132857228).

Gluconeogenesis, oxaloacetate => fructose-6P (module M00003, complete in this genome)
(1) Oxaloacetate => Phosphoenolpyruvate. GTP + Oxaloacetate <=> GDP + Phosphoenolpyruvate + CO2 (R00431, EC 4.1.1.32). Catalysed by phosphoenolpyruvate carboxykinase (GTP): pck2 (132846355). Alternatively: ITP + Oxaloacetate <=> IDP + Phosphoenolpyruvate + CO2 (R00726, EC 4.1.1.32). Catalysed by phosphoenolpyruvate carboxykinase (GTP): pck2.
(2) Phosphoenolpyruvate <=> 2-Phospho-D-glycerate. Reaction R00658 (eno3, 132842249, eno1b, eno1a, eno4), as in step 9 of module M00001.
(3) 2-Phospho-D-glycerate <=> 3-Phospho-D-glycerate. Reaction R01518 (pgam1b, pgam1a, pgam2, bpgm), as in step 8 of module M00001.
(4) 3-Phospho-D-glycerate <=> 3-Phospho-D-glyceroyl phosphate. Reaction R01512 (pgk1), as in step 7 of module M00001.
(5) 3-Phospho-D-glyceroyl phosphate <=> D-Glyceraldehyde 3-phosphate. Reaction R01061 (gapdh, gapdhs), as in step 6 of module M00001.
(6) D-Glyceraldehyde 3-phosphate <=> Glycerone phosphate. Reaction R01015 (tpi1b), as in step 5 of module M00001.
(7) Glycerone phosphate + D-Glyceraldehyde 3-phosphate <=> D-Fructose 1,6-bisphosphate. Reaction R01068 (aldoab, aldob, aldoca, aldocb), as in step 4 of module M00001.
(8) D-Fructose 1,6-bisphosphate => D-Fructose 6-phosphate. D-Fructose 1,6-bisphosphate + H2O <=> D-Fructose 6-phosphate + Orthophosphate (R00762, EC 3.1.3.11). Catalysed by fructose-1,6-bisphosphatase I: fbp1a (132854377), fbp2 (132854681), 132855119.

Pyruvate oxidation, pyruvate => acetyl-CoA (module M00307, complete in this genome)
(1) Pyruvate + Thiamin diphosphate => 2-(alpha-Hydroxyethyl)thiamine diphosphate. Pyruvate + Thiamin diphosphate <=> 2-(alpha-Hydroxyethyl)thiamine diphosphate + CO2 (R00014, EC 1.2.4.1). Catalysed by pyruvate dehydrogenase E1 component subunit alpha: pdha1b (132840569), pdha1a (132841049); pyruvate dehydrogenase E1 component subunit beta: pdhb (132838204).
(2) 2-(alpha-Hydroxyethyl)thiamine diphosphate + Enzyme N6-(lipoyl)lysine <=> [Dihydrolipoyllysine-residue acetyltransferase] S-acetyldihydrolipoyllysine + Thiamin diphosphate (R03270, EC 1.2.4.1). Catalysed by pyruvate dehydrogenase E1 component subunit alpha: pdha1b, pdha1a; pyruvate dehydrogenase E1 component subunit beta: pdhb.
(3) [Dihydrolipoyllysine-residue acetyltransferase] S-acetyldihydrolipoyllysine <=> Acetyl-CoA + Enzyme N6-(dihydrolipoyl)lysine. Acetyl-CoA + Enzyme N6-(dihydrolipoyl)lysine <=> CoA + [Dihydrolipoyllysine-residue acetyltransferase] S-acetyldihydrolipoyllysine (R02569, EC 2.3.1.12). Catalysed by pyruvate dehydrogenase E2 component (dihydrolipoyllysine-residue acetyltransferase): dlat (132859879).
Alternative to steps 1-3: Pyruvate => Acetyl-CoA. Pyruvate + CoA + NAD+ <=> Acetyl-CoA + CO2 + NADH + H+ (R00209, EC 1.2.1.104). Catalysed by pyruvate dehydrogenase E1 component subunit alpha: pdha1b, pdha1a; pyruvate dehydrogenase E1 component subunit beta: pdhb; dihydrolipoyl dehydrogenase: dldh (132857066); pyruvate dehydrogenase E2 component (dihydrolipoyllysine-residue acetyltransferase): dlat.
(4) Enzyme N6-(dihydrolipoyl)lysine <=> Enzyme N6-(lipoyl)lysine. Enzyme N6-(dihydrolipoyl)lysine + NAD+ <=> Enzyme N6-(lipoyl)lysine + NADH + H+ (R07618, EC 1.8.1.4). Catalysed by dihydrolipoyl dehydrogenase: dldh.

Further reactions
alpha-D-Glucose <=> beta-D-Glucose (R01602, EC 5.1.3.3). Catalysed by aldose 1-epimerase: galm (132847285).
beta-D-Glucose => beta-D-Glucose 6-phosphate. ATP + beta-D-Glucose <=> ADP + beta-D-Glucose 6-phosphate (R01600, EC 2.7.1.1, 2.7.1.2). Catalysed by hexokinase: hk1, hkdc1, hk2; glucokinase: gck.
beta-D-Glucose <=> beta-D-Glucose 6-phosphate. beta-D-Glucose + ADP <=> beta-D-Glucose 6-phosphate + AMP (R09086, EC 2.7.1.147). Catalysed by ADP-dependent glucokinase: adpgk2, adpgk.
alpha-D-Glucose 6-phosphate => alpha-D-Glucose. alpha-D-Glucose 6-phosphate + H2O <=> alpha-D-Glucose + Orthophosphate (R01788, EC 3.1.3.9). Catalysed by glucose-6-phosphatase: g6pc3 (132841524), 132841591, g6pc1a.1 (132841592).
alpha-D-Glucose 6-phosphate <=> beta-D-Glucose 6-phosphate (R02739, EC 5.3.1.9). Catalysed by glucose-6-phosphate isomerase: gpib, gpia.
alpha-D-Glucose 6-phosphate <=> beta-D-Fructose 6-phosphate (R02740, EC 5.3.1.9). Catalysed by glucose-6-phosphate isomerase: gpib, gpia.
3-Phospho-D-glyceroyl phosphate <=> 2,3-Bisphospho-D-glycerate (R01662, EC 5.4.2.4). Catalysed by bisphosphoglycerate/phosphoglycerate mutase: bpgm.
2,3-Bisphospho-D-glycerate <=> 3-Phospho-D-glycerate. 2,3-Bisphospho-D-glycerate + Protein histidine <=> 3-Phospho-D-glycerate + Protein N(tau)-phospho-L-histidine (R01516, EC 5.4.2.11). Catalysed by bisphosphoglycerate/phosphoglycerate mutase: bpgm.
2,3-Bisphospho-D-glycerate => 2-Phospho-D-glycerate. 2,3-Bisphospho-D-glycerate + H2O <=> 2-Phospho-D-glycerate + Orthophosphate (R09532, EC 3.1.3.80). Catalysed by multiple inositol-polyphosphate phosphatase / 2,3-bisphosphoglycerate 3-phosphatase: minpp1b (132839551), 132851941.
Acetate => Acetyl-CoA. ATP + Acetate + CoA <=> AMP + Diphosphate + Acetyl-CoA (R00235, EC 6.2.1.1). Catalysed by acetyl-CoA synthetase: acss2l (132846061), acss1 (132852001), acss2 (132861960).
Acetaldehyde <=> Acetate. Acetaldehyde + NAD+ + H2O <=> Acetate + NADH + H+ (R00710, EC 1.2.1.3). Catalysed by aldehyde dehydrogenase (NAD+): 132855144, 132857677, aldh3a2a (132857680), aldh3a2b (132860301), aldh16a1 (132860807); aldehyde dehydrogenase family 9 member A1: aldh9a1b (132848237), aldh9a1a.1 (132853470); aldehyde dehydrogenase family 7 member A1: aldh7a1 (132863281).
Acetaldehyde <=> Acetate. Acetaldehyde + NADP+ + H2O <=> Acetate + NADPH + H+ (R00711, EC 1.2.1.5). Catalysed by aldehyde dehydrogenase (NAD(P)+): aldh3b1 (132860861).
(S)-Lactate <=> Pyruvate. (S)-Lactate + NAD+ <=> Pyruvate + NADH + H+ (R00703, EC 1.1.1.27). Catalysed by L-lactate dehydrogenase: ldhbb (132856748), ldha (132857485), ldhba (132858683).
Ethanol <=> Acetaldehyde. Ethanol + NADP+ <=> Acetaldehyde + NADPH + H+ (R00746, EC 1.1.1.2). Catalysed by alcohol dehydrogenase (NADP+): akr1a1b (132844289).
Ethanol <=> Acetaldehyde. Ethanol + NAD+ <=> Acetaldehyde + NADH + H+ (R00754, EC 1.1.1.1). Catalysed by S-(hydroxymethyl)glutathione dehydrogenase / alcohol dehydrogenase: 132847179, adh5 (132855551), 132856394, 132856395.
D-Glucose 1-phosphate <=> alpha-D-Glucose 6-phosphate (R00959, EC 5.4.2.2). Catalysed by phosphoglucomutase: pgm1 (132844307), 132847831; phosphoglucomutase / phosphopentomutase: pgm2 (132841959).

Modules complete in this genome
Glycolysis, core module involving three-carbon compounds (M00002)
Gluconeogenesis, oxaloacetate => fructose-6P (M00003)
Glycolysis (Embden-Meyerhof pathway), glucose => pyruvate (M00001)
Pyruvate oxidation, pyruvate => acetyl-CoA (M00307)
